Mannan Metabolism in Kribbella catacumbae DSM 19601
Subsystem of EMBL GEMs Kribbella catacumbae DSM 19601, a genome-scale metabolic model of Kribbella catacumbae DSM 19601. It holds 3 reactions and 1 gene.
The model file names no subsystems; reactions are grouped by the subsystem or pathway that their identifiers have in BiGG, VMH, KEGG or MetaCyc, so a group may be only a fragment of its pathway.

1. Mannase (MANA3)
   H2O + Mannotetraose => D-Mannose + Mannotriose (beta-1,4)  (cytosol)
   Genes: WP_020393169.1

2. Mannase (MANA2)
   H2O + Mannotriose (beta-1,4) => D-Mannose + Mannobiose (beta-1,4)  (cytosol)
   Genes: WP_020393169.1

3. Mannase (MANA1)
   H2O + Mannobiose (beta-1,4) => 2 D-Mannose  (cytosol)
   Genes: WP_020393169.1